α-linolenate biosynthesis I (plants and red algae)

Organism: Hordeum vulgare subsp. vulgare
Source: BarleyCyc enzyme list, placed on PMN pathways by enzyme name (computationally predicted pathway/genome database)

Identifier: PWY-5997
Pathway class: α-Linolenate Biosynthesis
Linked pathways: a [glycerolipid]-α-linolenate -> arachidonate biosynthesis I (6-desaturase, lower eukaryotes)
Evidence in the reference record: computational

Summary (from the reference record of this pathway):
General Background α-linolenate (often refferred to as simply linolenate) is a polyunsaturated fatty acid (18:3) that is an important constituent of plant membranes. It is also known as an ω-3 fatty acid, referring to the position of the first double bond from the methyl end of the fatty acid. Seed oils are the richest sources of α-linolenate, especially those of rapeseed (canola), soybeans, walnuts, flaxseed (Linseed), perilla, chia and hemp. It is also common in the lipids that are found in thylakoid membranes in the green leaves of broadleaf plants, and in cyanobacteria and alga [PMID 4621688, 414660]. α-linolenate is an essential fatty acid for animals, and is considered an essential dietary requirement for all mammals. About This Pathway In all plant tissues, the major glycerolipids are first synthesized using only palmityl (16:0) and oleoyl (18:1) acyl groups, the products of the plastidic saturated fatty acid synthesis (see palmitate biosynthesis II (bacteria and plants), stearate biosynthesis II (plants) and oleate biosynthesis I (plants)). Subsequent desaturation of the fatty acids to the highly unsaturated forms typical of the membranes of plant cells is carried while they are already attached to lipids. Most of the oleoyl-[acp] is released from the [acp]-moiety and exported from the plastid to the endoplasmic reticulum (ER), and is converted to oleoyl-CoA in the process by the plastidic acyl-CoA synthetase. The oleoyl-CoA is incorporated into lipids, forming a 1,2-diacyl-sn-glycerol-3-phosphate, a diacylglycerol, and a phosphatidylcholine. Further desaturation of the oleoyl groups to linoleoyl groups in the ER occurrs while incorporated into lipids. The first step, which produces a lipid linoleoyl group, is catalyzed by the fatty acyl Δ15 desaturase (endoplasmic reticulum), encoded by the FAD2 gene. The second step, which produces a lipid α-linolenoyl group, is catalyzed by the FAD3-encoded fatty acyl Δ15 desaturase (endoplasmic reticulum). A smaller portion of the oleoyl-[acp] molecules can be incorporated into a 1,2-diacyl-sn-glycerol-3-phosphate and a diacylglycerol within the chloroplast. In this case, the desaturation to a lipid linoleoyl group occurs by a plastidic desaturase, which is encoded by the FAD6 gene, and further desaturation into a lipid α-linolenoyl group is catalyzed by two plastidic desaturases, encoded by the FAD7 and FAD8 genes [PMID 12232435, 11814526].

Reaction steps:
1. a [glycerolipid]-linoleate + 2 reduced ferredoxin [iron-sulfur] cluster + dioxygen + 2 H+ => a [glycerolipid]-α-linolenate + 2 oxidized ferredoxin [iron-sulfur] cluster + 2 H2O (EC 1.14.19.35; RXN-9667)
   enzyme: linolenoyl-lipid 15-desaturase, encoded by HORVU.MOREX.r3.4HG0354970, HORVU.MOREX.r3.5HG0466020, HORVU.MOREX.r3.2HG0108020, HORVU.MOREX.r3.4HG0384980
2. a [glycerolipid]-linoleate + 2 ferrocytochrome b5 + dioxygen + 2 H+ => a [glycerolipid]-α-linolenate + 2 ferricytochrome b5 + 2 H2O (EC 1.14.19.25; RXN-16046)
   enzyme: linolenoyl-lipid 15-desaturase, encoded by HORVU.MOREX.r3.4HG0354970, HORVU.MOREX.r3.5HG0466020, HORVU.MOREX.r3.2HG0108020, HORVU.MOREX.r3.4HG0384980

Genes (4): HORVU.MOREX.r3.4HG0354970, HORVU.MOREX.r3.5HG0466020, HORVU.MOREX.r3.2HG0108020, HORVU.MOREX.r3.4HG0384980
